Organism: Debaryomyces hansenii CBS767. Proteins placed by automatic annotation (unreviewed entries).

Sub-pathway: prephenate from chorismate
Step 1 of 1: chorismate mutase (EC 5.4.99.5). Genes: DEHA2F24530g (B5RUN3)
  chorismate = prephenate [RHEA:13897]

Pathway: prephenate biosynthesis (metabolic intermediate biosynthesis) in Debaryomyces hansenii CBS767.
